One subsystem of Path2Models BMID000000140980, a genome-scale metabolic model of Erwinia carotovora subsp. atroseptica (strain SCRI 1043 / ATCC BAA-672): 1 reaction and 4 genes.
The model assigns no subsystems; reactions are grouped by the KEGG pathway of their KEGG reaction, so a group may be only a fragment of its pathway. Arrows are two-way because the pipeline did not curate directions.

1. sedoheptulose-7-phosphate:D-glyceraldehyde-3-phosphate glycolaldehydetransferase, EC 2.2.1.-, 2.2.1.1
   sedoheptulose 7-phosphate(2-) + 1-deoxy-1-imino-D-erythrose 4-phosphate <=> 3-amino-3-deoxy-D-fructose 6-phosphate + D-ribose 5-phosphate  (intracellular)
   Genes: ECA0861 or ECA1950 or ECA1951 or ECA3914

Subsystem: Biosynthesis of ansamycins